Organism: Gelidibacter salicanalis. Proteins placed by automatic annotation (unreviewed entries).

Sub-pathway: thiamine phosphate from 4-amino-2-methyl-5-diphosphomethylpyrimidine and 4-methyl-5-(2-phosphoethyl)-thiazole
Step 1 of 1: thiamine phosphate synthase (EC 2.5.1.3). Genes: thiE (ES711_10925, A0A5C7AQ17)
  4-methyl-5-(2-phosphooxyethyl)-thiazole + 4-amino-2-methyl-5-(diphosphooxymethyl)pyrimidine + H(+) = thiamine phosphate + diphosphate [RHEA:22328]
  2-[(2R,5Z)-2-carboxy-4-methylthiazol-5(2H)-ylidene]ethyl phosphate + 4-amino-2-methyl-5-(diphosphooxymethyl)pyrimidine + 2 H(+) = thiamine phosphate + CO2 + diphosphate [RHEA:47844]
  2-(2-carboxy-4-methylthiazol-5-yl)ethyl phosphate + 4-amino-2-methyl-5-(diphosphooxymethyl)pyrimidine + 2 H(+) = thiamine phosphate + CO2 + diphosphate [RHEA:47848]

Sub-pathway: thiamine diphosphate from thiamine phosphate
Step 1 of 1: thiamine-phosphate kinase (EC 2.7.4.16). Genes: thiL (ES711_06960, A0A5C7AKY1)
  thiamine phosphate + ATP = thiamine diphosphate + ADP [RHEA:15913]

Not placed at a step:
Member: phosphomethylpyrimidine synthase (EC 4.1.99.17). Genes: thiC (ES711_10910, A0A5C7AJC7)
  5-amino-1-(5-phospho-beta-D-ribosyl)imidazole + S-adenosyl-L-methionine = 4-amino-2-methyl-5-(phosphooxymethyl)pyrimidine + CO + 5'-deoxyadenosine + formate + L-methionine + 3 H(+) [RHEA:24840]
Member: thiazole synthase (EC 2.8.1.10). Genes: thiG (ES711_10930, A0A5C7AGZ2)
  [ThiS sulfur-carrier protein]-C-terminal-Gly-aminoethanethioate + 2-iminoacetate + 1-deoxy-D-xylulose 5-phosphate = [ThiS sulfur-carrier protein]-C-terminal Gly-Gly + 2-[(2R,5Z)-2-carboxy-4-methylthiazol-5(2H)-ylidene]ethyl phosphate + 2 H2O + H(+) [RHEA:26297]

Pathway: thiamine diphosphate biosynthesis (cofactor biosynthesis) in Gelidibacter salicanalis.
